UMP biosynthesis via de novo pathway in Advenella incenata

Class: Pyrimidine metabolism. Proteins placed by automatic annotation (unreviewed entries).

Sub-pathway: (S)-dihydroorotate from bicarbonate
Step 1 of 3: carbamoyl-phosphate synthase (glutamine-hydrolyzing) (EC 6.3.5.5); glutaminase (EC 3.5.1.2). Genes: carA (EV681_1564, A0A4Q7VT65)
  hydrogencarbonate + L-glutamine + 2 ATP + H2O = carbamoyl phosphate + L-glutamate + 2 ADP + phosphate + 2 H(+) [RHEA:18633]
  L-glutamine + H2O = L-glutamate + NH4(+) [RHEA:15889]
Step 1 of 3: carbamoyl-phosphate synthase (glutamine-hydrolyzing) (EC 6.3.5.5); carbamoyl-phosphate synthase (ammonia) (EC 6.3.4.16). Genes: carB (EV681_1565, A0A4Q7VT76)
  hydrogencarbonate + L-glutamine + 2 ATP + H2O = carbamoyl phosphate + L-glutamate + 2 ADP + phosphate + 2 H(+) [RHEA:18633]
  hydrogencarbonate + NH4(+) + 2 ATP = carbamoyl phosphate + 2 ADP + phosphate + 2 H(+) [RHEA:18029]
Step 2 of 3: aspartate carbamoyltransferase (EC 2.1.3.2). Genes: pyrB (EV681_1193, A0A4Q7VS90)
  carbamoyl phosphate + L-aspartate = N-carbamoyl-L-aspartate + phosphate + H(+) [RHEA:20013]
Step 3 of 3: dihydroorotase (EC 3.5.2.3). Genes: pyrC (EV681_3342, A0A4Q7VCW1)
  (S)-dihydroorotate + H2O = N-carbamoyl-L-aspartate + H(+) [RHEA:24296]

Sub-pathway: orotate from (S)-dihydroorotate (quinone route)
Step 1 of 1: dihydroorotate dehydrogenase (quinone) (EC 1.3.5.2). Genes: pyrD (EV681_3426, A0A4Q7VAR0)
  (S)-dihydroorotate + a quinone = orotate + a quinol [RHEA:30187]

Sub-pathway: UMP from orotate
Step 1 of 2: orotate phosphoribosyltransferase (EC 2.4.2.10). Genes: pyrE (EV681_1124, A0A4Q7VS28)
  orotidine 5'-phosphate + diphosphate = orotate + 5-phospho-alpha-D-ribose 1-diphosphate [RHEA:10380]
Step 2 of 2: orotidine-5'-phosphate decarboxylase (EC 4.1.1.23). Genes: pyrF (EV681_3254, A0A4Q7VEV3)
  orotidine 5'-phosphate + H(+) = UMP + CO2 [RHEA:11596]
